Menaquinone biosynthesis in Geosporobacter subterraneus DSM 17957

Class: Quinol/quinone metabolism. Proteins placed by automatic annotation (unreviewed entries).

Other members. Genes: SAMN02745975_00953 (A0A1M6F922), SAMN02745975_01704 (A0A1M6I0V0)
